MapMan bin: Protein translocation > peroxisome > importomer translocation system > receptor export system
Species: Physcomitrium patens
Database: MapMan bin assignment (PLAZA 5.0)
Identifier: 23.4.1.5
Parent bin: Protein translocation > peroxisome > importomer translocation system
Child terms with annotated genes: Protein translocation > peroxisome > importomer translocation system > receptor export system > Pex1-Pex6 subcomplex (2); Protein translocation > peroxisome > importomer translocation system > receptor export system > PEX1-PEX6 membrane anchor component PEX26 (1)

Protein translocation > peroxisome > importomer translocation system > receptor export system > Pex1-Pex6 subcomplex (2):
LOC112294610, LOC112285964

Protein translocation > peroxisome > importomer translocation system > receptor export system > PEX1-PEX6 membrane anchor component PEX26 (1):
- LOC112286997 (protein APEM9)
